Pathway: Monobactam biosynthesis - Salvia hispanica (chia)
KEGG pathway shis00261
Organism: Salvia hispanica (chia) (Eukaryotes > Plants > Eudicots > Mint family)
The steps and any description are KEGG's general ones. This genome's genes are matched to them by orthology.
Class: Metabolism > Biosynthesis of other secondary metabolites

[Reactions]
  L-Aspartate => 4-Phospho-L-aspartate. ATP + L-Aspartate <=> ADP + 4-Phospho-L-aspartate (R00480, EC 2.7.2.4). Catalysed by aspartate kinase: 125207382, 125213304, 125214511; bifunctional aspartokinase / homoserine dehydrogenase 1: 125207168.
  Sulfate => Adenylyl sulfate. ATP + Sulfate <=> Diphosphate + Adenylyl sulfate (R00529, EC 2.7.7.4). Catalysed by 3'-phosphoadenosine 5'-phosphosulfate synthase: 125205302, 125194414, 125202787.
  Pyruvate + L-Aspartate 4-semialdehyde => (2S,4S)-4-Hydroxy-2,3,4,5-tetrahydrodipicolinate. L-Aspartate 4-semialdehyde + Pyruvate <=> (2S,4S)-4-Hydroxy-2,3,4,5-tetrahydrodipicolinate + H2O (R10147, EC 4.3.3.7). Catalysed by 4-hydroxy-tetrahydrodipicolinate synthase: 125188631, 125216609, 125222656.
  (2S,4S)-4-Hydroxy-2,3,4,5-tetrahydrodipicolinate => 2,3,4,5-Tetrahydrodipicolinate. 2,3,4,5-Tetrahydrodipicolinate + NAD+ + H2O <=> (2S,4S)-4-Hydroxy-2,3,4,5-tetrahydrodipicolinate + NADH + H+ (R04198, EC 1.17.1.8). Catalysed by 4-hydroxy-tetrahydrodipicolinate reductase: 125188619, 125201346.
  (2S,4S)-4-Hydroxy-2,3,4,5-tetrahydrodipicolinate => 2,3,4,5-Tetrahydrodipicolinate. 2,3,4,5-Tetrahydrodipicolinate + NADP+ + H2O <=> (2S,4S)-4-Hydroxy-2,3,4,5-tetrahydrodipicolinate + NADPH + H+ (R04199, EC 1.17.1.8). Catalysed by 4-hydroxy-tetrahydrodipicolinate reductase: 125188619, 125201346.

[Other genes on the map]
  125213948: aspartate-semialdehyde dehydrogenase-like [K00133; EC 1.2.1.11]
  125222167: aspartate-semialdehyde dehydrogenase-like [K00133; EC 1.2.1.11]
